MapMan bin: Protein translocation > chloroplast > inner envelope TIC translocation system > AAA-ATPase motor complex > malate dehydrogenase component
Species: Oryza brachyantha
Database: MapMan bin assignment (PLAZA 5.0)
Identifier: 23.1.3.4.3
Parent bin: Protein translocation > chloroplast > inner envelope TIC translocation system > AAA-ATPase motor complex

Genes assigned to this bin (3):
- LOC102715412 (malate dehydrogenase, chloroplastic)
- OB01G44680
- LOC102722595 (malate dehydrogenase, chloroplastic-like)
